Glycine biosynthesis in Mycetohabitans endofungorum

Class: Amino-acid biosynthesis. Proteins placed by automatic annotation (unreviewed entries).

Sub-pathway: glycine from L-serine
Step 1 of 1: glycine hydroxymethyltransferase (EC 2.1.2.1). Genes: glyA (B0O95_1208, A0A2P5K700)
  (6R)-5,10-methylene-5,6,7,8-tetrahydrofolate + glycine + H2O = (6S)-5,6,7,8-tetrahydrofolate + L-serine [RHEA:15481]
